L-valine biosynthesis in Thermogemmata fonticola

Class: Amino-acid biosynthesis. Proteins placed by automatic annotation (unreviewed entries).

Sub-pathway: L-valine from pyruvate
Step 1 of 4: acetolactate synthase (EC 2.2.1.6). Genes: ilvN (H0921_09105, A0A7V8VED1), ilvB (H0921_06215, A0A7V9ABG7)
  2 pyruvate + H(+) = (2S)-2-acetolactate + CO2 [RHEA:25249]
Step 3 of 4: dihydroxy-acid dehydratase (EC 4.2.1.9). Genes: ilvD (H0921_04930, A0A7V9AB26)
  (2R)-2,3-dihydroxy-3-methylbutanoate = 3-methyl-2-oxobutanoate + H2O [RHEA:24809]
  (2R,3R)-2,3-dihydroxy-3-methylpentanoate = (S)-3-methyl-2-oxopentanoate + H2O [RHEA:27694]
Step 4 of 4: branched-chain-amino-acid transaminase (EC 2.6.1.42). Genes: ilvE (H0921_11630, A0A7V8VF46)
  L-isoleucine + 2-oxoglutarate = (S)-3-methyl-2-oxopentanoate + L-glutamate [RHEA:24801]
  L-valine + 2-oxoglutarate = 3-methyl-2-oxobutanoate + L-glutamate [RHEA:24813]
  L-leucine + 2-oxoglutarate = 4-methyl-2-oxopentanoate + L-glutamate [RHEA:18321]

Not placed at a step:
Other members. Genes: ilvC (H0921_06340, A0A7V8VD61)
